AMP biosynthesis via salvage pathway in Symmachiella macrocystis

Class: Purine metabolism. Proteins placed by automatic annotation (unreviewed entries).

Sub-pathway: AMP from ADP
Step 1 of 1: adenylate kinase (EC 2.7.4.3). Genes: adk_1 (CA54_18890, A0A5C6BLK2), adk_2 (CA54_23230, A0A5C6BN41)
  AMP + ATP = 2 ADP [RHEA:12973]

Sub-pathway: AMP from adenine
Step 1 of 1: adenine phosphoribosyltransferase (EC 2.4.2.7). Genes: apt (CA54_53240, A0A5C6B5Z4)
  AMP + diphosphate = 5-phospho-alpha-D-ribose 1-diphosphate + adenine [RHEA:16609]
